Cofactor and Prosthetic Group Biosynthesis in Solitalea canadensis DSM 3403
Subsystem of EMBL GEMs Solitalea canadensis DSM 3403, a genome-scale metabolic model of Solitalea canadensis DSM 3403. It holds 114 reactions and 108 genes.
The model file names no subsystems; reactions are grouped by the subsystem or pathway that their identifiers have in BiGG, VMH, KEGG or MetaCyc, so a group may be only a fragment of its pathway.

- 4-amino-4-deoxychorismate => 4-Aminobenzoate + H+ + Pyruvate in the cytosol. 4-aminobenzoate synthase (EC 4.1.3.38), encoded by WP_014680089.1 or WP_014680703.1.
- 4-Aminobenzoate + 6-hydroxymethyl-dihydropterin pyrophosphate => Dihydropteroate + Diphosphate in the cytosol. Dihydropteroate synthase (EC 2.5.1.15), encoded by WP_014682641.1.
- ATP + Dihydropteroate + L-Glutamate => ADP + 7,8-Dihydrofolate + H+ + Phosphate in the cytosol. Dihydrofolate synthase (EC 6.3.2.17), encoded by WP_014679022.1.
- 7,8-Dihydrofolate + H+ + Nicotinamide adenine dinucleotide phosphate - reduced <=> Nicotinamide adenine dinucleotide phosphate + 5,6,7,8-Tetrahydrofolate in the cytosol. Dihydrofolate reductase (EC 1.5.1.3), encoded by WP_014680562.1 or WP_014681821.1.
- Glyceraldehyde 3-phosphate + H+ + Pyruvate => CO2 + 1-deoxy-D-xylulose 5-phosphate in the cytosol. 1-deoxy-D-xylulose 5-phosphate synthase (EC 2.2.1.7), encoded by WP_014682542.1.
- 1-deoxy-D-xylulose 5-phosphate + H+ + Nicotinamide adenine dinucleotide phosphate - reduced => 2-C-methyl-D-erythritol 4-phosphate + Nicotinamide adenine dinucleotide phosphate in the cytosol. 1-deoxy-D-xylulose reductoisomerase (EC 1.1.1.267), encoded by WP_014679283.1.
- 2-C-methyl-D-erythritol 4-phosphate + CTP + H+ => 4-(cytidine 5'-diphospho)-2-C-methyl-D-erythritol + Diphosphate in the cytosol. 2-C-methyl-D-erythritol 4-phosphate cytidylyltransferase (EC 2.7.7.60), encoded by WP_014680376.1.
- 4-(cytidine 5'-diphospho)-2-C-methyl-D-erythritol + ATP => 2-phospho-4-(cytidine 5'-diphospho)-2-C-methyl-D-erythritol + ADP + H+ in the cytosol. 4-(cytidine 5'-diphospho)-2-C-methyl-D-erythritol kinase (EC 2.7.1.148), encoded by WP_014680560.1.
- 2-phospho-4-(cytidine 5'-diphospho)-2-C-methyl-D-erythritol => 2-C-methyl-D-erythritol 2,4-cyclodiphosphate + CMP in the cytosol. 2-C-methyl-D-erythritol 2,4-cyclodiphosphate synthase (EC 4.6.1.12), encoded by WP_042481830.1.
- 1-deoxy-D-xylulose 5-phosphate + Nicotinamide adenine dinucleotide + O-Phospho-4-hydroxy-L-threonine => CO2 + H+ + 2 H2O + Nicotinamide adenine dinucleotide - reduced + Pyridoxine 5'-phosphate + Phosphate in the cytosol. Pyridoxine 5'-phosphate synthase, encoded by WP_014681468.1 or (WP_014681468.1 and WP_014682655.1).
- O2 + Pyridoxine 5'-phosphate => Hydrogen peroxide + Pyridoxal 5'-phosphate in the cytosol. Pyridoxine 5'-phosphate oxidase (EC 1.4.3.5), encoded by WP_014680032.1.
- D-Alanine + Pyridoxal 5'-phosphate => Pyridoxamine 5'-phosphate + Pyruvate in the cytosol. D-alanine transaminase, encoded by WP_014682545.1.
- H2O + Pyridoxamine 5'-phosphate => Phosphate + Pyridoxamine in the cytosol. Hypothetical enyme (EC 3.1.3.74), no gene assigned.
- H2O + O2 + Pyridoxamine 5'-phosphate => Hydrogen peroxide + Ammonium + Pyridoxal 5'-phosphate in the cytosol. Pyridoxamine 5'-phosphate oxidase (EC 1.4.3.5), encoded by WP_014680032.1.
- L-Alanine + Pyridoxal 5'-phosphate => Pyridoxamine 5'-phosphate + Pyruvate in the cytosol. Alanine transaminase, encoded by WP_014682545.1.
- ATP + Dehydroglycine + 1-deoxy-D-xylulose 5-phosphate + H+ + IscS with bound sulfur + Nicotinamide adenine dinucleotide phosphate - reduced => 4-Methyl-5-(2-phosphoethyl)-thiazole + AMP + CO2 + 2 H2O + IscS sulfur acceptor protein + Nicotinamide adenine dinucleotide phosphate + Diphosphate in the cytosol. Thiazole phosphate synthesis, no gene assigned.
- 2-Methyl-4-amino-5-hydroxymethylpyrimidine diphosphate + 4-Methyl-5-(2-phosphoethyl)-thiazole + H+ => Diphosphate + Thiamin monophosphate in the cytosol. Thiamine-phosphate diphosphorylase (EC 2.5.1.3), encoded by WP_014681762.1 or WP_014682033.1 or WP_014682034.1 or WP_014682092.1.
- ATP + Thiamin monophosphate => ADP + Thiamine diphosphate in the cytosol. Thiamine-phosphate kinase (EC 2.7.4.16), encoded by WP_042481671.1.
- L-Cysteine + IscS sulfur acceptor protein => L-Alanine + IscS with bound sulfur in the cytosol. ISC Cysteine desulfuration, encoded by WP_014680597.1 or WP_042480653.1.
- [2Fe-1S] desulfurated iron-sulfur cluster + IscS with bound sulfur + IscU scaffold protein => 4 H+ + IscS sulfur acceptor protein + IscU with bound [2Fe-2S] cluster in the cytosol. ISC [2Fe-2S] regeneration, encoded by WP_014679126.1 and WP_042480653.1.
- Flavin adenine dinucleotide reduced + 2 Fe2+ + 2 IscS with bound sulfur + IscU with bound [2Fe-2S] cluster => Flavin adenine dinucleotide oxidized + 6 H+ + 2 IscS sulfur acceptor protein + IscU with two bound [2Fe-2S] clusters in the cytosol. ISC [2Fe-2S] Synthesis II, no gene assigned.
- Flavin adenine dinucleotide reduced + 2 H+ + IscU with two bound [2Fe-2S] clusters => Flavin adenine dinucleotide oxidized + IscU with bound [4Fe-4S] cluster in the cytosol. ISC [4Fe-4S] Reduction, encoded by WP_014679126.1.
- 4 H+ + IscU with bound [4Fe-4S] cluster => [4Fe-4S] iron-sulfur cluster + IscU scaffold protein in the cytosol. ISC [4Fe-4S] Transfer, encoded by WP_014679125.1 and WP_014679126.1.
- 2 [4Fe-4S] iron-sulfur cluster + 2 H+ + Hydrogen peroxide => 2 [3Fe-4S] damaged iron-sulfur cluster + 2 Fe3+ + 2 H2O in the cytosol. Iron-sulfur cluster damage (peroxide, spontaneous), spontaneous (no gene).
- [3Fe-4S] damaged iron-sulfur cluster + Fe2+ => [4Fe-4S] iron-sulfur cluster in the cytosol. Iron-sulfur cluster repair, encoded by WP_014680081.1.
- [4Fe-4S] iron-sulfur cluster + 2 S-Adenosyl-L-methionine + H+ + Nicotinamide adenine dinucleotide + Octanoate (protein bound) => [2Fe-2S] iron-sulfur cluster + 2 5'-Deoxyadenosine + 2 Fe2+ + Lipoate (protein bound) + 2 L-Methionine + Nicotinamide adenine dinucleotide - reduced in the cytosol. Lipoate synthase, encoded by WP_014682587.1.
- [2Fe-2S] iron-sulfur cluster + S-Adenosyl-L-methionine + Dethiobiotin => [2Fe-1S] desulfurated iron-sulfur cluster + Biotin + 5'-Deoxyadenosine + H+ + L-Methionine in the cytosol. Biotin synthase, encoded by WP_014680129.1.
- [2Fe-1S] desulfurated iron-sulfur cluster + ATP + H2O + SufBCD scaffold complex + SufSE with bound sulfur => ADP + 5 H+ + Phosphate + SufBCD with bound [2Fe-2S] cluster + SufSE sulfur acceptor complex in the cytosol. SUF [2Fe-2S] regeneration, encoded by WP_014680918.1 and WP_014680919.1 and WP_014680920.1 and WP_014680921.1 and WP_014680922.1.
- 4 H+ + SufBCD with bound [2Fe-2S] cluster => [2Fe-2S] iron-sulfur cluster + SufBCD scaffold complex in the cytosol. SUF [2Fe-2S] Transfer, no gene assigned.
- L-Cysteine + SufSE sulfur acceptor complex => L-Alanine + SufSE with bound sulfur in the cytosol. SUF Cysteine desulfuration, encoded by WP_014680921.1 and WP_014680922.1.
- Dethiobiotin + 2 Sulfur <=> Biotin + Hydrogen sulfide in the cytosol. Biotin synthase (EC 2.8.1.6), no gene assigned.
- 5'-Deoxyadenosine + H2O => 5'-deoxyribose + Adenine in the cytosol. 5'-deoxyadenosine nuclosidase, no gene assigned.
- Fe2+ + Protoporphyrin => 2 H+ + Protoheme in the cytosol. Ferrochelatase (EC 4.99.1.1), encoded by WP_014682687.1.
- Fe2+ + Sirohydrochlorin => 3 H+ + Siroheme in the cytosol. Sirohydrochlorin ferrochelatase (EC 4.99.1.4), encoded by WP_014680274.1 or WP_014680548.1.
- 4 H+ + IscU with bound [2Fe-2S] cluster => [2Fe-2S] iron-sulfur cluster + IscU scaffold protein in the cytosol. ISC [2Fe-2S] Transfer, encoded by WP_014679125.1 and WP_014679126.1.
- 2-Demethylmenaquinone 8 + S-Adenosyl-L-methionine => S-Adenosyl-L-homocysteine + H+ + Menaquinone 8 in the cytosol. S-adenosylmethione:2-demethylmenaquinone methyltransferase, encoded by WP_014681861.1.
- L-Aspartate + Menaquinone 8 => H+ + Iminoaspartate + Menaquinol 8 in the cytosol. L-aspartate oxidase, encoded by WP_014682072.1.
- Dihydroxyacetone phosphate + Iminoaspartate => 2 H2O + Phosphate + Quinolinate in the cytosol. Quinolinate synthase (EC 2.5.1.72), encoded by WP_014682073.1.
- 2 H+ + 5-Phospho-alpha-D-ribose 1-diphosphate + Quinolinate => CO2 + Nicotinate D-ribonucleotide + Diphosphate in the cytosol. Nicotinate-nucleotide diphosphorylase (carboxylating) (EC 2.4.2.19), encoded by WP_014680722.1.
- 5-amino-1-(5-phospho-D-ribosyl)imidazole + H2O => 4-Amino-2-methyl-5-phosphomethylpyrimidine + 2 Formate + 4 H+ in the cytosol. 4-amino-2-methyl-5-phosphomethylpyrimidine synthetase, encoded by WP_014682093.1.
- 4-Amino-2-methyl-5-phosphomethylpyrimidine + ATP => 2-Methyl-4-amino-5-hydroxymethylpyrimidine diphosphate + ADP in the cytosol. Phosphomethylpyrimidine kinase (EC 2.7.4.7), encoded by WP_014682033.1.
- 5-amino-1-(5-phospho-D-ribosyl)imidazole + H2O + Nicotinamide adenine dinucleotide => 4-Amino-2-methyl-5-phosphomethylpyrimidine + 2 Formate + 3 H+ + Nicotinamide adenine dinucleotide - reduced in the cytosol. 4-amino-2-methyl-5-phosphomethylpyrimidine synthetase, encoded by WP_014682093.1.
- L-Aspartate + H+ => Beta-Alanine + CO2 in the cytosol. Aspartate 1-decarboxylase (EC 4.1.1.15), encoded by WP_014678509.1 or WP_014678972.1 or WP_042481578.1.
- Beta-Alanine + ATP + (R)-Pantoate => AMP + H+ + (R)-Pantothenate + Diphosphate in the cytosol. Pantothenate synthase (EC 6.3.2.1), encoded by WP_014681728.1.
- ATP + (R)-Pantothenate => D-4'-Phosphopantothenate + ADP + H+ in the cytosol. Pantothenate kinase (EC 2.7.1.33), encoded by WP_014680301.1 or WP_014682505.1.
- D-4'-Phosphopantothenate + CTP + L-Cysteine => N-((R)-4-Phosphopantothenoyl)-L-cysteine + CMP + H+ + Diphosphate in the cytosol. Phosphopantothenate-cysteine ligase (EC 6.3.2.5), encoded by WP_014678423.1.
- N-((R)-4-Phosphopantothenoyl)-L-cysteine + H+ => CO2 + Pantetheine 4'-phosphate in the cytosol. Phosphopantothenoylcysteine decarboxylase (EC 4.1.1.36), encoded by WP_014678423.1.
- ATP + H+ + Pantetheine 4'-phosphate => Dephospho-CoA + Diphosphate in the cytosol. Pantetheine-phosphate adenylyltransferase (EC 2.7.7.3), encoded by WP_014679161.1.
- ATP + Dephospho-CoA => ADP + Coenzyme A + H+ in the cytosol. Dephospho-CoA kinase (EC 2.7.1.24), encoded by WP_014680607.1.
- L-Aspartate + Ubiquinone-8 => H+ + Iminoaspartate + Ubiquinol-8 in the cytosol. L-aspartate oxidase, encoded by WP_014682072.1.
- L-Aspartate + Fumarate => H+ + Iminoaspartate + Succinate in the cytosol. L-aspartate oxidase (EC 1.5.99), encoded by WP_014682072.1.
- L-Aspartate + O2 => H+ + Hydrogen peroxide + Iminoaspartate in the cytosol. L-aspartate oxidase (EC 1.4.3.16), encoded by WP_014682072.1.
- L-Cysteine + Dethiobiotin => L-Alanine + Biotin + 2 H+ in the cytosol. Biotin synthase (ala-L producing), encoded by WP_014680129.1.
- S-Adenosyl-L-methionine + Dethiobiotin + Sulfur => Biotin + 5'-Deoxyadenosine + H+ + L-Methionine in the cytosol. Biotin synthase (EC 2.8.1.6), encoded by WP_014680129.1.
- D-Ribulose 5-phosphate => 3,4-dihydroxy-2-butanone 4-phosphate + Formate + H+ in the cytosol. 3,4-Dihydroxy-2-butanone-4-phosphate synthase (EC 4.1.99.12), encoded by WP_014678595.1.
- 4-(1-D-Ribitylamino)-5-aminouracil + 3,4-dihydroxy-2-butanone 4-phosphate => 6,7-Dimethyl-8-(1-D-ribityl)lumazine + 2 H2O + Phosphate in the cytosol. Riboflavin synthase (EC 2.5.1.78), encoded by WP_014682592.1.
- 2 6,7-Dimethyl-8-(1-D-ribityl)lumazine => 4-(1-D-Ribitylamino)-5-aminouracil + Riboflavin in the cytosol. Riboflavin synthase (EC 2.5.1.9), encoded by WP_014682592.1.
- ATP + Riboflavin => ADP + FMN + H+ in the cytosol. Riboflavin kinase (EC 2.7.1.26), encoded by WP_014681202.1.
- ATP + FMN + H+ => Flavin adenine dinucleotide oxidized + Diphosphate in the cytosol. FMN adenylyltransferase (EC 2.7.7.2), encoded by WP_014681202.1.
- FMN + H+ + Nicotinamide adenine dinucleotide - reduced => Reduced FMN + Nicotinamide adenine dinucleotide in the cytosol. FMN reductase (EC 1.5.1.42), encoded by WP_014681916.1 or WP_014682251.1.
- H+ + 1-hydroxy-2-methyl-2-(E)-butenyl 4-diphosphate + Nicotinamide adenine dinucleotide - reduced => Dimethylallyl diphosphate + H2O + Nicotinamide adenine dinucleotide in the cytosol. 1-hydroxy-2-methyl-2-(E)-butenyl 4-diphosphate reductase (dmpp) (EC 1.17.1.2), encoded by WP_014679031.1 or WP_014682686.1.
- Dimethylallyl diphosphate + Isopentenyl diphosphate => Geranyl diphosphate + Diphosphate in the cytosol. Dimethylallyltranstransferase (EC 2.5.1.1), encoded by WP_014679543.1 or WP_014682610.1.
- Geranyl diphosphate + Isopentenyl diphosphate => Farnesyl diphosphate + Diphosphate in the cytosol. Geranyltranstransferase (EC 2.5.1.10), encoded by WP_014679543.1 or WP_014682610.1.
- Farnesyl diphosphate + 5 Isopentenyl diphosphate => All-trans-Octaprenyl diphosphate + 5 Diphosphate in the cytosol. Octaprenyl pyrophosphate synthase (EC 2.5.1.90), encoded by WP_014682610.1.
- 1,4-Dihydroxy-2-naphthoate + H+ + All-trans-Octaprenyl diphosphate => 2-Demethylmenaquinol 8 + CO2 + Diphosphate in the cytosol. 1,4-dihydroxy-2-naphthoate octaprenyltransferase (EC 2.5.1.74), encoded by WP_014678909.1 and WP_014680007.1.
- 2-Demethylmenaquinol 8 + S-Adenosyl-L-methionine => S-Adenosyl-L-homocysteine + H+ + Menaquinol 8 in the cytosol. S-adenosylmethione:2-demthylmenaquinole methyltransferase (menaquinone 8) (EC 2.1.1.163), encoded by WP_014678911.1 or WP_014681861.1.
- Farnesyl diphosphate + 8 Isopentenyl diphosphate => 8 Diphosphate + Undecaprenyl diphosphate in the cytosol. Undecaprenyl diphosphate synthase (EC 2.5.1, 2.5.1.31, 2.5.1.), encoded by WP_014678919.1.
- Isopentenyl diphosphate <=> Dimethylallyl diphosphate in the cytosol. Isopentenyl-diphosphate D-isomerase (EC 5.3.3.2), encoded by WP_014682549.1.
- D-Erythrose 4-phosphate + H2O + Nicotinamide adenine dinucleotide <=> 4-Phospho-D-erythronate + 2 H+ + Nicotinamide adenine dinucleotide - reduced in the cytosol. Erythrose 4-phosphate dehydrogenase (EC 1.2.1.72), encoded by WP_014678836.1 or WP_014681009.1.
- 4-Phospho-D-erythronate + Nicotinamide adenine dinucleotide <=> H+ + Nicotinamide adenine dinucleotide - reduced + 2-Oxo-3-hydroxy-4-phosphobutanoate in the cytosol. Erythronate 4-phosphate (4per) dehydrogenase (EC 1.1.1.290), encoded by WP_014681466.1.
- L-Glutamate + 2-Oxo-3-hydroxy-4-phosphobutanoate <=> 2-Oxoglutarate + O-Phospho-4-hydroxy-L-threonine in the cytosol. O-Phospho-4-hydroxy-L-threonine:2-oxoglutarate aminotransferase (EC 2.6.1.52), encoded by WP_014680100.1.
- H2O + O-Phospho-4-hydroxy-L-threonine => 4-Hydroxy-L-threonine + Phosphate in the cytosol. 4-Hydroxy-L-threonine synthase (EC 4.2.3.1), encoded by WP_014682453.1.
- 4-Hydroxy-L-threonine + ATP => ADP + H+ + O-Phospho-4-hydroxy-L-threonine in the cytosol. 4-Hydroxy-L-threonine kinase (EC 2.7.1), encoded by WP_014682452.1.
- Flavin adenine dinucleotide oxidized + H+ + Nicotinamide adenine dinucleotide - reduced => Flavin adenine dinucleotide reduced + Nicotinamide adenine dinucleotide in the cytosol. FAD reductase (EC 1.5.1.45), encoded by WP_014682035.1.
- ATP + GDP => AMP + H+ + Guanosine 3',5'-bis(diphosphate) in the cytosol. GDP diphosphokinase (EC 2.7.6.5), encoded by WP_014680715.1.
- H2O + Guanosine 3',5'-bis(diphosphate) => GDP + Diphosphate in the cytosol. Guanosine-3',5'-bis(diphosphate) 3'-diphosphatase (EC 3.1.7.2), encoded by WP_014680685.1.
- Oxidized glutathione + H+ + Nicotinamide adenine dinucleotide phosphate - reduced <=> 2 Reduced glutathione + Nicotinamide adenine dinucleotide phosphate in the cytosol. Glutathione oxidoreductase (EC 1.8.1.7), no gene assigned.
- Reduced glutathione + H2O => Cys-Gly + L-Glutamate in the periplasm. Glutathione hydralase (periplasmic) (EC 3.4.19, 3.4.19.13), encoded by WP_014681383.1.
- GTP + H2O => 2-Amino-4-hydroxy-6-(erythro-1,2,3-trihydroxypropyl)dihydropteridine triphosphate + Formate + H+ in the cytosol. GTP cyclohydrolase I (EC 3.5.4.16), encoded by WP_014682496.1.
- 2-Amino-4-hydroxy-6-(erythro-1,2,3-trihydroxypropyl)dihydropteridine triphosphate + H2O => Dihydroneopterin monophosphate + H+ + Diphosphate in the cytosol. Dihydroneopterin triphosphate pyrophosphatase (EC 3.6.1.67), encoded by WP_014679702.1 or WP_014680196.1 or WP_014681976.1.
- Dihydroneopterin monophosphate + H2O => Dihydroneopterin + Phosphate in the cytosol. Dihydroneopterin monophosphate dephosphorylase (EC 3.6.1.-), encoded by WP_014679043.1 or WP_014679702.1 or WP_014680196.1.
- Dihydroneopterin <=> 6-hydroxymethyl dihydropterin + Glycolaldehyde in the cytosol. Dihydroneopterin aldolase reversible (EC 4.1.2.25), encoded by WP_014680044.1 or WP_014680512.1.
- 6-hydroxymethyl dihydropterin + ATP => 6-hydroxymethyl-dihydropterin pyrophosphate + AMP + H+ in the cytosol. 6-hydroxymethyl-dihydropterin pyrophosphokinase (EC 2.7.6.3), encoded by WP_014680530.1.
- GTP + 3 H2O => 2,5-Diamino-6-(ribosylamino)-4-(3H)-pyrimidinone 5'-phosphate + Formate + 2 H+ + Diphosphate in the cytosol. GTP cyclohydrolase II (25drapp) (EC 3.5.4.25), encoded by WP_014678595.1.
- 2,5-Diamino-6-(ribosylamino)-4-(3H)-pyrimidinone 5'-phosphate + H+ + H2O => 5-Amino-6-(5'-phosphoribosylamino)uracil + Ammonium in the cytosol. Diaminohydroxyphosphoribosylaminopryrimidine deaminase (25drapp) (EC 3.5.4.26), encoded by WP_014680143.1.
- 5-Amino-6-(5'-phosphoribosylamino)uracil + H+ + Nicotinamide adenine dinucleotide phosphate - reduced => 5-Amino-6-(5'-phosphoribitylamino)uracil + Nicotinamide adenine dinucleotide phosphate in the cytosol. 5-amino-6-(5-phosphoribosylamino)uracil reductase (EC 1.1.1.193), encoded by WP_014680143.1.
- 5-Amino-6-(5'-phosphoribitylamino)uracil + H2O => 4-(1-D-Ribitylamino)-5-aminouracil + Phosphate in the cytosol. Pyrimidine phosphatase (EC 3.1.3.-), no gene assigned.
- ATP + GTP => AMP + Guanosine 3'-diphosphate 5'-triphosphate + H+ in the cytosol. GTP diphosphokinase (EC 2.7.6.5), encoded by WP_014680715.1.
- Guanosine 3'-diphosphate 5'-triphosphate + H2O => GTP + Diphosphate in the cytosol. Guanosine 3'-diphosphate 5'-triphosphate 3'-diphosphatase (EC 3.1.7.2), encoded by WP_014680685.1.
- Guanosine 3'-diphosphate 5'-triphosphate + H2O => H+ + Phosphate + Guanosine 3',5'-bis(diphosphate) in the cytosol. Guanosine-5'-triphosphate,3'-diphosphate diphosphatase (EC 3.6.1.40), encoded by WP_014679244.1.
- 4-Amino-5-hydroxymethyl-2-methylpyrimidine + ATP => 4-Amino-2-methyl-5-phosphomethylpyrimidine + ADP + H+ in the cytosol. Hydroxymethylpyrimidine kinase (ATP) (EC 2.7.1.49), encoded by WP_014682033.1.
- H+ + 1-hydroxy-2-methyl-2-(E)-butenyl 4-diphosphate + Nicotinamide adenine dinucleotide - reduced => H2O + Isopentenyl diphosphate + Nicotinamide adenine dinucleotide in the cytosol. 1-hydroxy-2-methyl-2-(E)-butenyl 4-diphosphate reductase (ipdp) (EC 1.17.1.2), encoded by WP_014679031.1 or WP_014682686.1.
- H+ + Octanoyl-ACP (n-C8:0ACP) => Acyl carrier protein + Octanoate (protein bound) in the cytosol. Lipoyl(octanoyl) transferase, encoded by WP_014682325.1.
- 3-Methyl-2-oxobutanoate + H2O + 5,10-Methylenetetrahydrofolate => 2-Dehydropantoate + 5,6,7,8-Tetrahydrofolate in the cytosol. 3-methyl-2-oxobutanoate hydroxymethyltransferase (EC 2.1.2.11), encoded by WP_014678672.1.
- 2-Dehydropantoate + H+ + Nicotinamide adenine dinucleotide phosphate - reduced => Nicotinamide adenine dinucleotide phosphate + (R)-Pantoate in the cytosol. 2-dehydropantoate 2-reductase (EC 1.1.1.169), encoded by WP_042481029.1.
- H2O + Nicotinamide adenine dinucleotide => AMP + 2 H+ + NMN in the cytosol. NAD diphosphatase (EC 3.6.1.9), encoded by WP_014679043.1 or WP_014680984.1.
- ATP + H+ + NMN => Nicotinamide adenine dinucleotide + Diphosphate in the cytosol. Nicotinamide-nucleotide adenylyltransferase (EC 2.7.7.18), encoded by WP_014681627.1 or WP_014681759.1 or WP_014682329.1 or WP_042480393.1.
- ATP + Nicotinamide adenine dinucleotide => ADP + H+ + Nicotinamide adenine dinucleotide phosphate in the cytosol. NAD kinase (EC 2.7.1.23), encoded by WP_014678917.1.
- ATP + Deamino-NAD+ + Ammonium => AMP + H+ + Nicotinamide adenine dinucleotide + Diphosphate in the cytosol. NAD synthase (nh3) (EC 6.3.1.5), encoded by WP_014681518.1.
- ATP + Pyridoxal => ADP + H+ + Pyridoxal 5'-phosphate in the cytosol. Pyridoxal kinase (EC 2.7.1.35), no gene assigned.
- ATP + N Ribosylnicotinamide C11H15N2O5 => ADP + H+ + NMN in the cytosol. Ribosylnicotinamide kinase (EC 2.7.1.22), encoded by WP_014679061.1 or WP_014681759.1 or WP_042480393.1.
- S-Adenosyl-L-methionine + Nicotinamide adenine dinucleotide phosphate - reduced + L-Tyrosine => P-Cresol + 5'-Deoxyadenosine + Dehydroglycine + H+ + L-Methionine + Nicotinamide adenine dinucleotide phosphate in the cytosol. Tyrosine lyase (EC 4.1.99.19), encoded by WP_014682091.1.
- Coproporphyrinogen III + 2 H+ + O2 => 2 CO2 + 2 H2O + Protoporphyrinogen IX in the cytosol. Coproporphyrinogen oxidase (O2 required) (EC 1.3.3.3), encoded by WP_014679747.1 or WP_014681561.1.
- 1.5 O2 + Protoporphyrinogen IX => 3 H2O + Protoporphyrin in the cytosol. Protoporphyrinogen oxidase (aerobic) (EC 1.3.3.4), encoded by WP_014680142.1 or WP_014681057.1.
- 2 S-Adenosyl-L-methionine + Coproporphyrinogen III => 2 CO2 + 2 5'-Deoxyadenosine + 2 L-Methionine + Protoporphyrinogen IX in the cytosol. Oxygen Independent coproporphyrinogen-III oxidase (EC 1.3.99.22), encoded by WP_014682630.1.
- L-Glutamate 1-semialdehyde <=> 5-Amino-4-oxopentanoate in the cytosol. Glutamate-1-semialdehyde aminotransferase (EC 5.4.3.8), encoded by WP_014681062.1.
- 2 5-Amino-4-oxopentanoate => H+ + 2 H2O + Porphobilinogen in the cytosol. Porphobilinogen synthase (EC 4.2.1.24), encoded by WP_014681063.1.
- H2O + 4 Porphobilinogen => Hydroxymethylbilane + 4 Ammonium in the cytosol. Hydroxymethylbilane synthase (EC 4.3.1.8), encoded by WP_014681064.1.
- Hydroxymethylbilane => H2O + Uroporphyrinogen III in the cytosol. Uroporphyrinogen-III synthase (EC 4.2.1.75), encoded by WP_014680549.1 or WP_014681515.1.
- 2 S-Adenosyl-L-methionine + Uroporphyrinogen III => 2 S-Adenosyl-L-homocysteine + Dihydrosirohydrochlorin + H+ in the cytosol. Uroporphyrinogen methyltransferase (EC 2.1.1.107), encoded by WP_014680274.1 or WP_014680548.1 or WP_014680549.1 or WP_014681515.1.
- Dihydrosirohydrochlorin + Nicotinamide adenine dinucleotide => H+ + Nicotinamide adenine dinucleotide - reduced + Sirohydrochlorin in the cytosol. Sirohydrochlorin dehydrogenase (NAD) (EC 1.3.1.76), encoded by WP_014680274.1 or WP_014680548.1.
- 4 H+ + Uroporphyrinogen III => 4 CO2 + Coproporphyrinogen III in the cytosol. Uroporphyrinogen decarboxylase (uroporphyrinogen III) (EC 4.1.1.37), encoded by WP_014681058.1.
- L-Glutamyl-tRNA(Glu) + H+ + Nicotinamide adenine dinucleotide phosphate - reduced => L-Glutamate 1-semialdehyde + Nicotinamide adenine dinucleotide phosphate + TRNA (Glu) in the cytosol. Glutamyl-tRNA reductase (EC 1.2.1.70), encoded by WP_014681065.1.
- ATP + L-Glutamate + TRNA (Glu) => AMP + L-Glutamyl-tRNA(Glu) + Diphosphate in the cytosol. Glutamyl-tRNA synthetase (EC 6.1.1.24), encoded by WP_014682200.1.

Genes: WP_014682452.1, WP_014682453.1, WP_014680089.1, WP_014680703.1, WP_014682545.1, WP_014678911.1, WP_014681861.1, WP_014682093.1, WP_014680143.1, WP_014678509.1, WP_014678972.1, WP_042481578.1, WP_014682072.1, WP_014680129.1, WP_014680560.1, WP_014679747.1, WP_014681561.1, WP_014682630.1, WP_014678595.1, WP_014680562.1, WP_014681821.1, WP_014679022.1, WP_014678909.1, WP_014680007.1, WP_014680044.1, WP_014680512.1, WP_014682641.1, WP_014679543.1, WP_014682610.1, WP_014679031.1, WP_014682686.1, WP_014679043.1, WP_014679702.1, WP_014680196.1, WP_014681976.1, WP_014680607.1, WP_042481029.1, WP_014679283.1, WP_014682542.1, WP_014678836.1, WP_014681009.1, WP_014682035.1, WP_014682687.1, WP_014680081.1, WP_014681202.1, WP_014681916.1, WP_014682251.1, WP_014681062.1, WP_014680715.1, WP_014680685.1, WP_014681065.1, WP_014682200.1, WP_014681383.1, WP_014682496.1, WP_014679244.1, WP_014681064.1, WP_014682033.1, WP_014680530.1, WP_014679126.1, WP_042480653.1, WP_014679125.1, WP_014680597.1, WP_014682549.1, WP_014682325.1, WP_014682587.1, WP_042481830.1, WP_014680376.1, WP_014678672.1, WP_014680984.1, WP_014678917.1, WP_014681518.1, WP_014681627.1, WP_014681759.1, WP_014682329.1, WP_042480393.1, WP_014680722.1, WP_014680100.1, WP_014681728.1, WP_014680032.1, WP_014681468.1, WP_014682655.1, WP_014681466.1, WP_014680301.1, WP_014682505.1, WP_014681063.1, WP_014678423.1, WP_014680142.1, WP_014681057.1, WP_014679161.1, WP_014682073.1, WP_014682592.1, WP_014679061.1, WP_014680918.1, WP_014680919.1, WP_014680920.1, WP_014680921.1, WP_014680922.1, WP_014680274.1, WP_014680548.1, WP_042481671.1, WP_014681762.1, WP_014682034.1, WP_014682092.1, WP_014682091.1, WP_014678919.1, WP_014680549.1, WP_014681515.1, WP_014681058.1